EMBL GEMs Agromyces subbeticus DSM 16689: Central Metabolism
Organism: Agromyces subbeticus DSM 16689
4 reactions and 6 genes.
The model file names no subsystems; reactions are grouped by the subsystem or pathway that their identifiers have in BiGG, VMH, KEGG or MetaCyc, so a group may be only a fragment of its pathway.

1. Glycerol-3-phosphate dehydrogenase (FAD) (G3PD), EC 1.1.99.5
   Flavin adenine dinucleotide oxidized + Glycerol 3-phosphate → Dihydroxyacetone phosphate + Flavin adenine dinucleotide reduced  (cytosol)
   Genes: WP_022894818.1

2. Gamma-hydroxybutyrate dehydrogenase (NADPH) (GHBDHy), EC 1.1.1.-, 1.1.1.
   H+ + Nicotinamide adenine dinucleotide phosphate - reduced + Succinic semialdehyde ⇌ Gamma-hydroxybutyrate + Nicotinamide adenine dinucleotide phosphate  (cytosol)
   Genes: WP_022892514.1

3. Inositol 2-dehydrogenase (INS2D), EC 1.1.1.18
   Myo-Inositol + Nicotinamide adenine dinucleotide → H+ + Nicotinamide adenine dinucleotide - reduced + 2-Inosose  (cytosol)
   Genes: WP_022893637.1 or WP_022894043.1

4. 3-oxoacid CoA-transferase (Succinyl-CoA: acetoacetate) (OCOAT1), EC 2.8.3.5
   Acetoacetate + Succinyl-CoA → Acetoacetyl-CoA + Succinate  (cytosol)
   Genes: WP_022893099.1 and WP_040424559.1